Ubiquinone biosynthesis in Pseudocercospora fijiensis CIRAD86

Class: Cofactor biosynthesis. Proteins placed by automatic annotation (unreviewed entries).

Member: 2-methoxy-6-polyprenyl-1,4-benzoquinol methylase (EC 2.1.1.201). Genes: COQ5 (MYCFIDRAFT_185629, N1Q8S0)
  a 2-methoxy-6-(all-trans-polyprenyl)benzene-1,4-diol + S-adenosyl-L-methionine = a 5-methoxy-2-methyl-3-(all-trans-polyprenyl)benzene-1,4-diol + S-adenosyl-L-homocysteine + H(+) [RHEA:28286]
Member: 3-demethylubiquinol 3-O-methyltransferase (EC 2.1.1.64); polyprenyldihydroxybenzoate methyltransferase (EC 2.1.1.114). Genes: COQ3 (MYCFIDRAFT_210943, M3A0K6)
  a 3-demethylubiquinol + S-adenosyl-L-methionine = a ubiquinol + S-adenosyl-L-homocysteine + H(+) [RHEA:44380]
  a 3-demethylubiquinone + S-adenosyl-L-methionine = a ubiquinone + S-adenosyl-L-homocysteine [RHEA:81215]
  a 3,4-dihydroxy-5-(all-trans-polyprenyl)benzoate + S-adenosyl-L-methionine = a 4-hydroxy-3-methoxy-5-(all-trans-polyprenyl)benzoate + S-adenosyl-L-homocysteine + H(+) [RHEA:44452]
Member: 4-hydroxybenzoate polyprenyltransferase (EC 2.5.1.39). Genes: MYCFIDRAFT_187365 (M3B4K2)
  an all-trans-polyprenyl diphosphate + 4-hydroxybenzoate = a 4-hydroxy-3-(all-trans-polyprenyl)benzoate + diphosphate [RHEA:44504]
Member: 3-demethoxyubiquinol 3-hydroxylase (EC 1.14.99.60). Genes: COQ7 (MYCFIDRAFT_45964, M3B1F5)
  a 5-methoxy-2-methyl-3-(all-trans-polyprenyl)benzene-1,4-diol + AH2 + O2 = a 3-demethylubiquinol + A + H2O [RHEA:50908]
Member: 4-hydroxy-3-methoxy-5-polyprenylbenzoate decarboxylase (EC 4.1.1.130). Genes: COQ4 (MYCFIDRAFT_152045, M3AR33)
  a 4-hydroxy-3-methoxy-5-(all-trans-polyprenyl)benzoate + H(+) = a 2-methoxy-6-(all-trans-polyprenyl)phenol + CO2 [RHEA:81179]
Member: 2-methoxy-6-polyprenylphenol 4-hydroxylase (EC 1.14.15.46); 4-hydroxy-3-polyprenylbenzoate 5-hydroxylase (EC 1.14.15.45). Genes: COQ6 (MYCFIDRAFT_34240, M2ZIZ7)
  a 2-methoxy-6-(all-trans-polyprenyl)phenol + 2 reduced [2Fe-2S]-[ferredoxin] + O2 + 2 H(+) = a 2-methoxy-6-(all-trans-polyprenyl)benzene-1,4-diol + 2 oxidized [2Fe-2S]-[ferredoxin] + H2O [RHEA:81183]
  a 4-hydroxy-3-(all-trans-polyprenyl)benzoate + 2 reduced [2Fe-2S]-[ferredoxin] + O2 + 2 H(+) = a 3,4-dihydroxy-5-(all-trans-polyprenyl)benzoate + 2 oxidized [2Fe-2S]-[ferredoxin] + H2O [RHEA:81195]
Other members. Genes: MYCFIDRAFT_38148 (M2ZQR6)
